Organism: Rhizobium lentis. Proteins placed by automatic annotation (unreviewed entries).

Sub-pathway: (R)-lactate from methylglyoxal
Step 2 of 2: hydroxyacylglutathione hydrolase (EC 3.1.2.6). Genes: gloB (GGI59_003854, A0A7W8XG16)
  an S-(2-hydroxyacyl)glutathione + H2O = a 2-hydroxy carboxylate + glutathione + H(+) [RHEA:21864]

Pathway: methylglyoxal degradation (secondary metabolite metabolism) in Rhizobium lentis.
